Hypericibacter-adhaerens (paromita98/RECONSTRUCTION-OF-GENOME-SCALE-METABOLIC-MODEL): saponin biosynthesis II
Organism: Hypericibacter adhaerens
20 reactions.

reaction | equation | compartment | EC | gene rule | PMID
rxn01697_c0: UDPglucuronate beta-D-glucuronosyltransferase(acceptor-unspecific) | UDPglucuronate + Estrone <-> UDP + Estrone glucuronide | cytosol | 2.4.1.17 | - | -
rxn01721_c0: UDPglucuronate beta-D-glucuronosyltransferase(acceptor-unspecific) | 2 H+ + 2 UDPglucuronate + Bilirubin -> 2 UDP + Bilirubin-bisglucuronoside | cytosol | 2.4.1.17 | - | -
rxn01795_c0: UDPglucuronate beta-D-glucuronosyltransferase(acceptor-unspecific) | UDPglucuronate + Androsterone <-> UDP + Androsterone glucuronide | cytosol | 2.4.1.17 | - | -
rxn01812_c0: 17beta-hydroxysteroid UDP-glucuronosyltransferase | UDPglucuronate + Testosterone <-> UDP + Testosterone glucuronide | cytosol | 2.4.1.17 | - | -
rxn02078_c0: rxn02078 | H+ + UDPglucuronate + Tretin M -> UDP + Retinoyl glucuronide | cytosol | 2.4.1.17 | - | -
rxn02217_c0: UDPglucuronate beta-D-glucuronosyltransferase(acceptor-unspecific) | UDPglucuronate + Estradiol <-> UDP + Estradiol-17beta 3-glucuronide | cytosol | 2.4.1.17 | - | -
rxn03024_c0: UDPglucuronate beta-D-glucuronosyltransferase(acceptor-unspecific) | UDPglucuronate + Etiocholan-3alpha-ol-17-one <-> UDP + Etiocholan-3alpha-ol-17-one 3-glucuronide | cytosol | 2.4.1.17 | - | -
rxn03025_c0: UDPglucuronate beta-D-glucuronosyltransferase(acceptor-unspecific) | UDPglucuronate + 2-Methoxyestrone <-> UDP + 2-Methoxyestrone 3-glucuronide | cytosol | 2.4.1.17 | - | -
rxn03026_c0: UDPglucuronate beta-D-glucuronosyltransferase(acceptor-unspecific) | UDPglucuronate + 2-Methoxyestradiol-17beta <-> UDP + 2-Methoxy-estradiol-17beta 3-glucuronide | cytosol | 2.4.1.17 | - | -
rxn03202_c0: UDPglucuronate beta-D-glucuronosyltransferase(acceptor-unspecific) | UDPglucuronate + Estriol <-> UDP + 16-Glucuronide-estriol | cytosol | 2.4.1.17 | - | -
rxn04909_c0: UDP-glucuronate beta-D-glucuronosyltransferase | UDPglucuronate + Trichloroethanol <-> UDP + Urochloralic acid | cytosol | 2.4.1.17 | - | -
rxn11787_c0: rxn11787 | UDPglucuronate + SN-38 <-> UDP + SN-38G | cytosol | 2.4.1.17 | - | -
rxn11789_c0: rxn11789 | UDPglucuronate + Codeine <-> UDP + Codeine-6-glucuronide | cytosol | 2.4.1.17 | - | -
rxn11790_c0: rxn11790 | UDPglucuronate + Morphine <-> UDP + Morphine-3-glucuronide | cytosol | 2.4.1.17 | - | -
rxn11791_c0: rxn11791 | UDPglucuronate + Morphine <-> UDP + Morphine-6-glucuronide | cytosol | 2.4.1.17 | - | -
rxn14014_c0: UDPglucuronate beta-D-glucuronosyltransferase (acceptor-unspecific) | UDPglucuronate + ROH <-> UDP + Glucuronide | cytosol | 2.4.1.17 | - | -
rxn14144_c0: UDP-glucuronate glucuronohydrolase | H2O + UDPglucuronate -> UDP + Glucuronate | cytosol | 2.4.1.17 | - | -
rxn15770_c0: UDP-glucuronate glucuronohydrolase | H2O + UDPglucuronate -> UDP + beta-D-Glucuronic acid | cytosol | 2.4.1.17 | - | -
rxn16263_c0: R09426 | UDPglucuronate + 4-(Methylnitrosamino)-1-(3-pyridyl)-1-butanol <-> UDP + 4-(Methylnitrosamino)-1-(3-pyridyl)-1-butanol glucuronide | cytosol | 2.4.1.17 | - | -
rxn16264_c0: R09427 | H+ + UDPglucuronate + 4-(Methylnitrosamino)-1-(3-pyridyl)-1-butanol <-> UDP + NNAL-N-glucuronide | cytosol | 2.4.1.17 | - | -